Organism: Rattus norvegicus (translated from human by orthology)

Regulation collected from pathway and interaction resources:
- A0A0G2JSI8 regulates transcription of [this gene product] [HTRIdb; PMID 20610535]

Target: Barhl2
Identifier: O88181
Protein name: BarH-like 2 homeobox protein